Phosphatidylethanolamine biosynthesis in Candidatus Campylobacter infans

Class: Phospholipid metabolism. Proteins placed by automatic annotation (unreviewed entries).

Other members. Genes: psd (CINF_0374, A0A7H9CKY0)
